One subsystem of AGORA2 Paeniclostridium sordellii W2975, a genome-scale metabolic model of Paeniclostridium sordellii W2975, version 2.01: 16 reactions and 32 genes.
Reactions are grouped by the subsystem they have in other AGORA2 strains.

- 5-Aminopentanoate + Lipoate ⇌ dihydrolipoate + proton + D-proline in the cytoplasm. 5-Aminopentanoate:lipoate oxidoreductase (cyclizing) (EC 1.4.1.12, 1.21.4.1), encoded by Paeniclostridium_sordellii_W2975__.RAST.CDS.2813 or Paeniclostridium_sordellii_W2975__.RAST.CDS.2814 or Paeniclostridium_sordellii_W2975__.RAST.CDS.2815 or Paeniclostridium_sordellii_W2975__.RAST.CDS.2816 or Paeniclostridium_sordellii_W2975__.RAST.CDS.2811 or Paeniclostridium_sordellii_W2975__.RAST.CDS.2815 or Paeniclostridium_sordellii_W2975__.RAST.CDS.2816 or Paeniclostridium_sordellii_W2975__.RAST.CDS.2811. MetaNetX MNXR7652.
- L-proline ⇌ D-proline in the cytoplasm. proline racemase (EC 5.1.1.4), encoded by Paeniclostridium_sordellii_W2975__.RAST.CDS.2817. MetaNetX MNXR5681.
- 5-Deoxyadenosine + Water → 5-deoxyribose + Adenine in the cytoplasm. 5-deoxyadenosine nuclosidase, no gene assigned.
- S-Adenosyl-L-methionine + proton → S-Adenosylmethioninamine + Carbon dioxide in the cytoplasm. Adenosylmethionine Decarboxylase (EC 4.1.1.50), encoded by Paeniclostridium_sordellii_W2975__.RAST.CDS.1290. Rhea 15984; KEGG R00178; MetaNetX MNXR95455.
- L-arginine + Water → L-citrulline + Ammonium in the cytoplasm. Arginine deiminase (EC 3.5.3.6), encoded by Paeniclostridium_sordellii_W2975__.RAST.CDS.1299. MetaNetX MNXR81722.
- L-arginine + proton → agmatinium(2+) + Carbon dioxide in the cytoplasm. arginine decarboxylase (EC 4.1.1.19), encoded by Paeniclostridium_sordellii_W2975__.RAST.CDS.1291. MetaNetX MNXR778.
- agmatinium(2+) + Water → Putrescine + Urea in the cytoplasm. agmatinase (EC 3.5.3.11), encoded by Paeniclostridium_sordellii_W2975__.RAST.CDS.1288. MetaNetX MNXR558.
- Water + 2 proton + Urea → Carbon dioxide + 2 Ammonium in the cytoplasm. urease (EC 3.5.1.5), encoded by (Paeniclostridium_sordellii_W2975__.RAST.CDS.308 and Paeniclostridium_sordellii_W2975__.RAST.CDS.309 and Paeniclostridium_sordellii_W2975__.RAST.CDS.310) or (Paeniclostridium_sordellii_W2975__.RAST.CDS.305 and Paeniclostridium_sordellii_W2975__.RAST.CDS.306 and Paeniclostridium_sordellii_W2975__.RAST.CDS.304 and unknown gene). MetaNetX MNXR84402.
- ATP + Carbon dioxide + Ammonium ⇌ ADP + Carbamoyl phosphate + 2 proton in the cytoplasm. Carbamate kinase (EC 2.7.2.2), encoded by Paeniclostridium_sordellii_W2975__.RAST.CDS.1297. MetaNetX MNXR81878.
- 2-Oxoglutarate + erythro-4-hydroxy-L-glutamate(1-) → 4-hydroxy-2-oxoglutarate(2-) + L-glutamate in the cytoplasm. L-Erythro-4-Hydroxyglutamate:2-Oxoglutarate Aminotransferase (EC 2.6.1.1), encoded by Paeniclostridium_sordellii_W2975__.RAST.CDS.1598 or Paeniclostridium_sordellii_W2975__.RAST.CDS.1355 or Paeniclostridium_sordellii_W2975__.RAST.CDS.2192 or Paeniclostridium_sordellii_W2975__.RAST.CDS.1634 or Paeniclostridium_sordellii_W2975__.RAST.CDS.2892 or Paeniclostridium_sordellii_W2975__.RAST.CDS.1885 or Paeniclostridium_sordellii_W2975__.RAST.CDS.2678 or Paeniclostridium_sordellii_W2975__.RAST.CDS.3308 or Paeniclostridium_sordellii_W2975__.RAST.CDS.2500. MetaNetX MNXR33771.
- 5-Methylthioadenosine + Water → 5-Methylthio-D-ribose + Adenine in the cytoplasm. methylthioadenosine nucleosidase (EC 3.2.2.16), encoded by (Paeniclostridium_sordellii_W2975__.RAST.CDS.1224 or Paeniclostridium_sordellii_W2975__.RAST.CDS.967 or Paeniclostridium_sordellii_W2975__.RAST.CDS.2005 or Paeniclostridium_sordellii_W2975__.RAST.CDS.1071) and (Paeniclostridium_sordellii_W2975__.RAST.CDS.1071 or Paeniclostridium_sordellii_W2975__.RAST.CDS.2005 or Paeniclostridium_sordellii_W2975__.RAST.CDS.967 or Paeniclostridium_sordellii_W2975__.RAST.CDS.1224). MetaNetX MNXR3638.
- Ornithine → Ammonium + L-proline in the cytoplasm. ornithine cyclodeaminase (EC 4.3.1.12), encoded by Paeniclostridium_sordellii_W2975__.RAST.CDS.2340. MetaNetX MNXR83536.
- Nicotinamide adenine dinucleotide phosphate + L-proline ⇌ 1-Pyrroline-5-carboxylate + 2 proton + Nicotinamide adenine dinucleotide phosphate - reduced in the cytoplasm. L-ProlineNADP+ 5-oxidoreductase (EC 1.5.1.2), encoded by Paeniclostridium_sordellii_W2975__.RAST.CDS.2421. MetaNetX MNXR7299.
- Nicotinamide adenine dinucleotide + L-proline → 1-Pyrroline-5-carboxylate + 2 proton + Nicotinamide adenine dinucleotide - reduced in the cytoplasm. L-ProlineNAD+ 5-Oxidoreductase (EC 1.5.1.2, 1.5.99.8), encoded by Paeniclostridium_sordellii_W2975__.RAST.CDS.2421. Rhea 14108; KEGG R01248; MetaNetX MNXR102303.
- Flavin adenine dinucleotide oxidized + L-proline → 1-Pyrroline-5-carboxylate + Flavin adenine dinucleotide reduced + proton in the cytoplasm. Proline Dehydrogenase (EC 1.5.-.-, 1.5.99.8), no gene assigned. KEGG R10507; MetaNetX MNXR103187.
- trans-4-hydroxy-L-proline + Flavin adenine dinucleotide oxidized ⇌ L-1-Pyrroline-3-hydroxy-5-carboxylate + Flavin adenine dinucleotide reduced + proton in the cytoplasm. Proline dehydrogenase (trans-4-Hydroxy-L-proline) (EC 1.5.99.8), no gene assigned. MetaNetX MNXR85051.

Genes: Paeniclostridium_sordellii_W2975__.RAST.CDS.2813, Paeniclostridium_sordellii_W2975__.RAST.CDS.2814, Paeniclostridium_sordellii_W2975__.RAST.CDS.2815, Paeniclostridium_sordellii_W2975__.RAST.CDS.2816, Paeniclostridium_sordellii_W2975__.RAST.CDS.2811, Paeniclostridium_sordellii_W2975__.RAST.CDS.1290, Paeniclostridium_sordellii_W2975__.RAST.CDS.1288, Paeniclostridium_sordellii_W2975__.RAST.CDS.1299, Paeniclostridium_sordellii_W2975__.RAST.CDS.1291, Paeniclostridium_sordellii_W2975__.RAST.CDS.1297, Paeniclostridium_sordellii_W2975__.RAST.CDS.1598, Paeniclostridium_sordellii_W2975__.RAST.CDS.1355, Paeniclostridium_sordellii_W2975__.RAST.CDS.2192, Paeniclostridium_sordellii_W2975__.RAST.CDS.1634, Paeniclostridium_sordellii_W2975__.RAST.CDS.2892, Paeniclostridium_sordellii_W2975__.RAST.CDS.1885, Paeniclostridium_sordellii_W2975__.RAST.CDS.2678, Paeniclostridium_sordellii_W2975__.RAST.CDS.3308, Paeniclostridium_sordellii_W2975__.RAST.CDS.2500, Paeniclostridium_sordellii_W2975__.RAST.CDS.1224, Paeniclostridium_sordellii_W2975__.RAST.CDS.967, Paeniclostridium_sordellii_W2975__.RAST.CDS.2005, Paeniclostridium_sordellii_W2975__.RAST.CDS.1071, Paeniclostridium_sordellii_W2975__.RAST.CDS.2340, Paeniclostridium_sordellii_W2975__.RAST.CDS.2421, Paeniclostridium_sordellii_W2975__.RAST.CDS.2817, Paeniclostridium_sordellii_W2975__.RAST.CDS.308, Paeniclostridium_sordellii_W2975__.RAST.CDS.309, Paeniclostridium_sordellii_W2975__.RAST.CDS.310, Paeniclostridium_sordellii_W2975__.RAST.CDS.305, Paeniclostridium_sordellii_W2975__.RAST.CDS.306, Paeniclostridium_sordellii_W2975__.RAST.CDS.304

Subsystem: Arginine and proline metabolism